Phenylalanine, tyrosine and tryptophan biosynthesis - Flavobacterium arcticum
KEGG pathway fat00400
Organism: Flavobacterium arcticum (Prokaryotes > Bacteria > Bacteroidota > Flavobacterium)
Projected from a reference pathway through KEGG orthologs, so not all of it need apply to this organism.
Class: Metabolism > Amino acid metabolism

## Shikimate pathway, phosphoenolpyruvate + erythrose-4P => chorismate (module M00022, partly present)
1) Phosphoenolpyruvate + D-Erythrose 4-phosphate => 2-Dehydro-3-deoxy-D-arabino-heptonate 7-phosphate. Reaction R01826. No gene is listed for this step.
2) 2-Dehydro-3-deoxy-D-arabino-heptonate 7-phosphate => 3-Dehydroquinate. 2-Dehydro-3-deoxy-D-arabino-heptonate 7-phosphate <=> 3-Dehydroquinate + Orthophosphate (R03083, EC 4.2.3.4). Catalysed by 3-dehydroquinate synthase: aroB (DVK85_10010).
3) 3-Dehydroquinate <=> 3-Dehydroshikimate. 3-Dehydroquinate <=> 3-Dehydroshikimate + H2O (R03084, EC 4.2.1.10). Catalysed by 3-dehydroquinate dehydratase II: aroQ (DVK85_13300).
4) 3-Dehydroshikimate <=> Shikimate. Reaction R02413. No gene is listed for this step.
5) Shikimate => Shikimate 3-phosphate. ATP + Shikimate <=> ADP + Shikimate 3-phosphate (R02412, EC 2.7.1.71). Catalysed by shikimate kinase: DVK85_02055.
6) Shikimate 3-phosphate <=> 5-O-(1-Carboxyvinyl)-3-phosphoshikimate. Phosphoenolpyruvate + Shikimate 3-phosphate <=> Orthophosphate + 5-O-(1-Carboxyvinyl)-3-phosphoshikimate (R03460, EC 2.5.1.19). Catalysed by 3-phosphoshikimate 1-carboxyvinyltransferase: DVK85_03200.
7) 5-O-(1-Carboxyvinyl)-3-phosphoshikimate => Chorismate. 5-O-(1-Carboxyvinyl)-3-phosphoshikimate <=> Chorismate + Orthophosphate (R01714, EC 4.2.3.5). Catalysed by chorismate synthase: DVK85_10980.

## Further reactions
  Chorismate => Anthranilate. Chorismate + Ammonia <=> Anthranilate + Pyruvate + H2O (R00985, EC 4.1.3.27). Catalysed by anthranilate synthase component II: DVK85_11875.
  Chorismate => Anthranilate. Chorismate + L-Glutamine <=> Anthranilate + Pyruvate + L-Glutamate (R00986, EC 4.1.3.27). Catalysed by anthranilate synthase component II: DVK85_11875.
  Chorismate <=> Prephenate (R01715, EC 5.4.99.5). Catalysed by chorismate mutase: DVK85_03240.
  Phenylpyruvate <=> L-Phenylalanine. L-Phenylalanine + 2-Oxoglutarate <=> Phenylpyruvate + L-Glutamate (R00694, EC 2.6.1.1). Catalysed by aspartate aminotransferase: DVK85_12040, DVK85_08105.
  3-(4-Hydroxyphenyl)pyruvate <=> L-Tyrosine. L-Tyrosine + 2-Oxoglutarate <=> 3-(4-Hydroxyphenyl)pyruvate + L-Glutamate (R00734, EC 2.6.1.1). Catalysed by aspartate aminotransferase: DVK85_12040, DVK85_08105.
  L-Phenylalanine => L-Tyrosine. Tetrahydrobiopterin + L-Phenylalanine + Oxygen <=> Dihydrobiopterin + L-Tyrosine + H2O (R01795, EC 1.14.16.1). Catalysed by phenylalanine-4-hydroxylase: DVK85_02935.
